(S)-allantoin degradation in Aspergillus hiratsukae

Class: Nitrogen metabolism. Proteins placed by automatic annotation (unreviewed entries).

Sub-pathway: allantoate from (S)-allantoin
Step 1 of 1: allantoinase (EC 3.5.2.5). Genes: CNMCM5793_001245 (A0A8H6PAY6)
  (S)-allantoin + H2O = allantoate + H(+) [RHEA:17029]
